One subsystem of AGORA2 Yersinia pseudotuberculosis IP 31758, a genome-scale metabolic model of Yersinia pseudotuberculosis IP 31758, version 2.01: 14 reactions and 27 genes.

- L-Arogenate + H+ => CO2 + H2O + L-phenylalanine in the cytosol. L-Arogenate hydro-lyase (EC 4.2.1.51), encoded by 349747.9.3768_14.peg.
- 2-Oxoglutarate + L-phenylalanine <=> L-glutamate + keto-phenylpyruvate in the cytosol. Phenylalanine Transaminase (EC 2.6.1.1, 2.6.1.42, 2.6.1.5, 2.6.1.57, 2.6.1.58, 2.6.1.9), encoded by 349747.9.2848_20.peg or 349747.9.2995_21.peg or 349747.9.4297_16.peg or 349747.9.781_21.peg.
- H+ + L-phenylalanine => CO2 + 2-phenylethanamine in the cytosol. L-Phenylalanine Carboxy-Lyase (EC 4.1.1.28, 4.1.1.53), encoded by YPSIP31758_RS15200 or (ppc [WP_011191467.1] or YPSIP31758_RS01920).
- L-phenylalanine <=> trans-Cinnamate + Ammonium in the cytosol. L-Phenylalanine ammonia-lyase, encoded by WP_012105946.1 or YPSIP31758_RS21855.
- D-Erythrose 4-phosphate + H2O + Phosphoenolpyruvate => 2-Dehydro-3-deoxy-D-arabino-heptonate 7-phosphate + phosphate in the cytosol. 3-deoxy-D-arabino-heptulosonate 7-phosphate synthetase (EC 4.1.2.15), encoded by unknown genes and (YPSIP31758_RS09980 or YPSIP31758_RS17455 or YPSIP31758_RS15570).
- 2-Dehydro-3-deoxy-D-arabino-heptonate 7-phosphate => 3-Dehydroquinate + phosphate in the cytosol. 3-dehydroquinate synthase (EC 4.2.3.4), encoded by aroB [WP_002208898.1] or YPSIP31758_RS21260.
- 3-Dehydroquinate => 3-Dehydroshikimate + H2O in the cytosol. 3-dehydroquinate dehydratase, irreversible (EC 4.2.1.10), encoded by YPSIP31758_RS03305 or aroQ [WP_002210071.1].
- 3-Dehydroshikimate + H+ + NADPH <=> NADP+ + Shikimate in the cytosol. shikimate dehydrogenase (EC 1.1.1.25), encoded by YPSIP31758_RS20810 or WP_002215853.1 or YPSIP31758_RS09280 or aroE [WP_002209026.1].
- ATP + Shikimate => ADP + H+ + Shikimate 5-phosphate in the cytosol. shikimate kinase (EC 2.7.1.71), encoded by 349747.9.3621_3.peg or 349747.9.4513_1.peg.
- Phosphoenolpyruvate + Shikimate 5-phosphate <=> 5-O-(1-Carboxyvinyl)-3-phosphoshikimate + phosphate in the cytosol. 3-phosphoshikimate 1-carboxyvinyltransferase (EC 2.5.1.19), encoded by 349747.9.3019_6.peg.
- 5-O-(1-Carboxyvinyl)-3-phosphoshikimate => chorismate + phosphate in the cytosol. chorismate synthase (EC 4.2.3.5), encoded by 349747.9.1735_9.peg.
- chorismate => Prephenate in the cytosol. chorismate mutase (EC 5.4.99.5), encoded by 349747.9.3707_10_13.peg or 349747.9.3708_10_23.peg.
- L-Arogenate + Oxaloacetate <=> L-aspartate + Prephenate in the cytosol. L-arogenate:2-oxoglutarate aminotransferase (EC 2.6.1.57), encoded by 349747.9.2848_20.peg or 349747.9.2995_21.peg or 349747.9.4297_16.peg or 349747.9.781_21.peg.
- H+ + Prephenate => CO2 + H2O + keto-phenylpyruvate in the cytosol. prephenate dehydratase (EC 4.2.1.51), encoded by 349747.9.3707_10_13.peg or 349747.9.3768_14.peg.

Genes: 349747.9.3768_14.peg, 349747.9.3707_10_13.peg, 349747.9.3708_10_23.peg, 349747.9.1735_9.peg, YPSIP31758_RS09980, YPSIP31758_RS17455, YPSIP31758_RS15570, aroB, YPSIP31758_RS21260, YPSIP31758_RS03305, aroQ, 349747.9.2848_20.peg, 349747.9.2995_21.peg, 349747.9.4297_16.peg, 349747.9.781_21.peg, YPSIP31758_RS15200, ppc, YPSIP31758_RS01920, 349747.9.3019_6.peg, WP_012105946.1, YPSIP31758_RS21855, YPSIP31758_RS20810, WP_002215853.1, YPSIP31758_RS09280, aroE, 349747.9.3621_3.peg, 349747.9.4513_1.peg

Subsystem: Phenylalanine metabolism